PanModelwithfullOG (Yeast-Species-GEMs, pan): Biosynthesis of antibiotics (part 1 of 4)
Organism: Saccharomyces cerevisiae S288C
279 reactions and 564 genes.

1. 2-deoxy-D-arabino-heptulosonate 7-phosphate synthetase, EC 2.5.1.54
   D-erythrose 4-phosphate + H2O + phosphoenolpyruvate -> 7-phospho-2-dehydro-3-deoxy-D-arabino-heptonic acid + phosphate  (mitochondrion)
   Genes: Metschnikowia_hawaiiensis@Seq_4312 or ARO4 or ARO3 or yHMPu5000026142_Citeromyces_matritensis@Seq_6889 or yHMPu5000035261_Candida_ponderosae@Seq_5758

2. 2-oxo-4-methyl-3-carboxypentanoate decarboxylation, EC 2.6.1.42
   (2S)-2-isopropyl-3-oxosuccinate + H+ -> 4-methyl-2-oxopentanoate + CO2  (cytoplasm)
   Genes: BAT1 or yHAB155_Kazachstania_spencerorum@Seq_281 or yHAB166_Kazachstania_yakushimaensis@Seq_1426 or yHAB166_Kazachstania_yakushimaensis@Seq_638 or yHMPu5000026145_Ambrosiozyma_vanderkliftii@Seq_5611 or yHMPu5000035665_Middelhovenomyces_tepae@Seq_6032

3. 4-methyl-2-oxopentanoate decarboxylase, EC 4.1.1.-
   4-methyl-2-oxopentanoate + H+ -> 3-methylbutanal + CO2  (cytoplasm)
   Genes: Naumovozyma_castellii@Seq_4084 or THI3 or Zygosaccharomyces_bailii@Seq_3022 or Zygosaccharomyces_bailii@Seq_3782 or yHAB134_Kazachstania_turicensis@Seq_3999 or yHAB134_Kazachstania_turicensis@Seq_753 or yHAB160_Kazachstania_kunashirensis@Seq_4416 or yHAB166_Kazachstania_yakushimaensis@Seq_3 or yHMPu5000026142_Citeromyces_matritensis@Seq_590 or yHMPu5000034866_Zygosaccharomyces_bisporus@Seq_1251 or yHMPu5000034866_Zygosaccharomyces_bisporus@Seq_1494 or yHMPu5000034866_Zygosaccharomyces_bisporus@Seq_3825 or yHMPu5000034876_Tetrapisispora_iriomotensis@Seq_3073 or yHMPu5000035268_Wickerhamomyces_hampshirensis@Seq_724 or yHMPu5000035675_Kregervanrija_fluxuum@Seq_3980 or yHMPu5000035684_Kloeckera_hatyaiensis@Seq_1581 or yHMPu5000035684_Kloeckera_hatyaiensis@Seq_2441 or yHMPu5000035684_Kloeckera_hatyaiensis@Seq_2593 or yHMPu5000035684_Kloeckera_hatyaiensis@Seq_2965 or yHMPu5000035684_Kloeckera_hatyaiensis@Seq_303 or yHMPu5000035684_Kloeckera_hatyaiensis@Seq_3183 or yHMPu5000035684_Kloeckera_hatyaiensis@Seq_3206 or yHMPu5000035684_Kloeckera_hatyaiensis@Seq_3274 or yHMPu5000035684_Kloeckera_hatyaiensis@Seq_3673 or yHMPu5000035699_Cyberlindnera_maclurae@Seq_3468 or yHMPu5000035699_Cyberlindnera_maclurae@Seq_3742

4. aldehyde dehydrogenase (isoamyl alcohol, NAD), EC 1.1.1.-, 1.1.1.1, 1.1.1.284
   3-methylbutanal + H+ + NADH -> isoamylol + NAD  (cytoplasm)
   Genes: Ambrosiozyma_monospora@Seq_5498 or Candida_sojae@Seq_4481 or Pachysolen_tannophilus@Seq_4739 or SFA1 or ADH3 or Yarrowia_lipolytica@Seq_5476 or yHAB134_Kazachstania_turicensis@Seq_3136 or yHAB155_Kazachstania_spencerorum@Seq_4802 or yHAB158_Kazachstania_viticola@Seq_2515 or yHAB166_Kazachstania_yakushimaensis@Seq_1934 or yHMPu5000034952_Citeromyces_siamensis@Seq_2063 or yHMPu5000034952_Citeromyces_siamensis@Seq_8200 or yHMPu5000034963_Hanseniaspora_clermontiae@Seq_316 or yHMPu5000035695_Hanseniaspora_pseudoguilliermondii@Seq_2273 or yHMPu5000035695_Hanseniaspora_pseudoguilliermondii@Seq_2569 or yHMPu5000035695_Hanseniaspora_pseudoguilliermondii@Seq_4250 or yHMPu5000041818_Magnusiomyces_tetrasperma@Seq_368 or yHMPu5000041818_Magnusiomyces_tetrasperma@Seq_5934 or yHMPu5000041818_Magnusiomyces_tetrasperma@Seq_72 or yHMPu5000041818_Magnusiomyces_tetrasperma@Seq_8051

5. aldehyde dehydrogenase (isoamyl alcohol, NADP), EC 1.1.1.2
   3-methylbutanal + H+ + NADPH -> isoamylol + NADP(+)  (cytoplasm)
   Genes: ADH7 or yHAB164_Kazachstania_aerobia@Seq_2461

6. aldehyde dehydrogenase (acetaldehyde, NADP), EC 1.2.1.4
   acetaldehyde + H2O + NADP(+) -> acetate + 2 H+ + NADPH  (cytoplasm)
   Genes: ALD5 or yHAB134_Kazachstania_turicensis@Seq_2342 or yHAB158_Kazachstania_viticola@Seq_5305 or yHAB166_Kazachstania_yakushimaensis@Seq_248 or yHMPu5000034952_Citeromyces_siamensis@Seq_4262 or yHMPu5000034967_Candida_freyschussii@Seq_2194 or yHMPu5000034998_Cephaloascus_albidus@Seq_208 or yHMPu5000035018_Candida_canberraensis@Seq_585

7. acetyl-CoA synthetase, EC 6.2.1.1
   acetate + ATP + CoA -> acetyl-CoA + AMP + diphosphate  (cytoplasm)
   Genes: Metschnikowia_ipomoeae@Seq_3027 or ACS1 or yHAB159_Kazachstania_solicola@Seq_2359

8. acetyl-CoA C-acetyltransferase, EC 2.3.1.9
   2 acetyl-CoA <-> acetoacetyl-CoA + CoA  (cytoplasm)
   Genes: ERG10 or yHAB159_Kazachstania_solicola@Seq_149 or yHMPu5000026142_Citeromyces_matritensis@Seq_4427 or yHMPu5000034947_Ambrosiozyma_philentoma@Seq_1116

9. hydroxymethylglutaryl CoA synthase, EC 2.3.3.10
   acetoacetyl-CoA + acetyl-CoA + H2O -> 3-hydroxy-3-methylglutaryl-CoA + CoA + H+  (cytoplasm)
   Genes: ERG13

10. hydroxymethylglutaryl CoA reductase, EC 1.1.1.34
   3-hydroxy-3-methylglutaryl-CoA + 2 H+ + 2 NADPH -> (R)-mevalonate + CoA + 2 NADP(+)  (cytoplasm)
   Genes: Pachysolen_tannophilus@Seq_5083 or HMG1 or yHMPu5000035268_Wickerhamomyces_hampshirensis@Seq_1784

11. mevalonate kinase (atp), EC 2.7.1.36
   (R)-mevalonate + ATP -> (R)-5-phosphomevalonic acid + ADP + H+  (cytoplasm)
   Genes: ERG12

12. phosphomevalonate kinase, EC 2.7.4.2
   (R)-5-phosphomevalonic acid + ATP -> (R)-5-diphosphomevalonic acid + ADP  (cytoplasm)
   Genes: ERG8

13. mevalonate pyrophoshate decarboxylase, EC 4.1.1.33
   (R)-5-diphosphomevalonic acid + ATP -> ADP + CO2 + isopentenyl diphosphate + phosphate  (cytoplasm)
   Genes: MVD1 or yHMPu5000034952_Citeromyces_siamensis@Seq_286 or yHMPu5000035261_Candida_ponderosae@Seq_3137

14. dimethylallyltranstransferase, EC 2.5.1.1, 2.5.1.10
   isopentenyl diphosphate + prenyl diphosphate(3-) -> diphosphate + geranyl diphosphate  (cytoplasm)
   Genes: ERG20 or yHMPu5000035674_Kregervanrija_delftensis@Seq_1935

15. geranyltranstransferase, EC 2.5.1.1, 2.5.1.10
   geranyl diphosphate + isopentenyl diphosphate -> farnesyl diphosphate + diphosphate  (cytoplasm)
   Genes: ERG20 or yHMPu5000035674_Kregervanrija_delftensis@Seq_1935

16. farnesyltranstransferase, EC 2.5.1.-, 2.5.1.1, 2.5.1.10, 2.5.1.29
   farnesyl diphosphate + isopentenyl diphosphate -> geranylgeranyl diphosphate + diphosphate  (cytoplasm)
   Genes: BTS1

17. squalene synthase, EC 2.5.1.21
   2 farnesyl diphosphate + H+ + NADPH -> 2 diphosphate + NADP(+) + squalene  (cytoplasm)
   Genes: ERG9

18. aldehyde dehydrogenase (indole-3-acetaldehyde, NADP), EC 1.2.1.4
   H2O + indol-3-ylacetaldehyde + NADP(+) -> 2 H+ + indole-3-acetate + NADPH  (cytoplasm)
   Genes: ALD5 or yHAB134_Kazachstania_turicensis@Seq_2342 or yHAB158_Kazachstania_viticola@Seq_5305 or yHAB166_Kazachstania_yakushimaensis@Seq_248 or yHMPu5000034952_Citeromyces_siamensis@Seq_4262 or yHMPu5000034967_Candida_freyschussii@Seq_2194 or yHMPu5000034998_Cephaloascus_albidus@Seq_208 or yHMPu5000035018_Candida_canberraensis@Seq_585

19. C-3 sterol dehydrogenase, EC 1.1.1.170
   NADP(+) + zymosterol intermediate 1c -> CO2 + H+ + NADPH + zymosterol intermediate 2  (cytoplasm)
   Genes: ERG26 or yHMPu5000034950_Citeromyces_hawaiiensis@Seq_4163 or yHMPu5000034952_Citeromyces_siamensis@Seq_8309

20. C-3 sterol keto reductase (zymosterol), EC 1.1.1.270
   H+ + NADPH + zymosterol intermediate 2 -> NADP(+) + zymosterol  (cytoplasm)
   Genes: ERG27

21. glucose 6-phosphate dehydrogenase, EC 1.1.1.49
   D-glucose 6-phosphate + NADP(+) -> 6-O-phosphono-D-glucono-1,5-lactone + H+ + NADPH  (cytoplasm)
   Genes: ZWF1 or yHAB158_Kazachstania_viticola@Seq_1437

22. 6-phosphogluconolactonase, EC 3.1.1.31
   6-O-phosphono-D-glucono-1,5-lactone + H2O -> 6-phospho-D-gluconate + H+  (cytoplasm)
   Genes: SOL4

23. phosphogluconate dehydrogenase, EC 1.1.1.44
   6-phospho-D-gluconate + NADP(+) -> CO2 + D-ribulose 5-phosphate + NADPH  (cytoplasm)
   Genes: Metschnikowia_cerradonensis@Seq_557 or Metschnikowia_mauinuiana@Seq_1166 or Metschnikowia_santaceciliae@Seq_821 or Saccharomyces_mikatae@Seq_2304 or Saccharomyces_paradoxus@Seq_4709 or Saitoella_complicata@Seq_1191 or GND2 or yHMPu5000034631_Martiniozyma_abiesophila@Seq_8212 or yHMPu5000034890_Ogataea_ramenticola@Seq_265 or yHMPu5000035274_Wickerhamomyces_alni@Seq_4229 or yHMPu5000035684_Kloeckera_hatyaiensis@Seq_2575

24. ribose-5-phosphate isomerase, EC 5.3.1.6
   D-ribulose 5-phosphate <-> ribose-5-phosphate  (cytoplasm)
   Genes: RKI1

25. phosphopentomutase, EC 5.4.2.2, 5.4.2.7
   alpha-D-ribose 1-phosphate(2-) <-> ribose-5-phosphate  (cytoplasm)
   Genes: Metschnikowia_hamakuensis@Seq_1044 or Naumovozyma_dairenensis@Seq_3748 or PGM1 or PRM15 or yHAB155_Kazachstania_spencerorum@Seq_371 or yHMPu5000034952_Citeromyces_siamensis@Seq_8217

26. phosphoribosylpyrophosphate synthetase, EC 2.7.6.1
   ATP + ribose-5-phosphate -> AMP + H+ + PRPP  (cytoplasm)
   Genes: (Kazachstania_africana@Seq_1991 and Metschnikowia_lockheadii@Seq_5763) or (Kazachstania_africana@Seq_1991 and PRS5) or (PRS4 and Metschnikowia_lockheadii@Seq_5763) or (PRS4 and PRS5) or (PRS1 and Kazachstania_africana@Seq_1991) or (PRS1 and PRS4) or (PRS1 and PRS3) or (PRS1 and yHMPu5000034655_Botryozyma_nematodophila@Seq_8800) or (PRS1 and yHMPu5000034952_Citeromyces_siamensis@Seq_1002) or (PRS1 and yHMPu5000035658_Starmera_amethionina@Seq_5773) or (yHMPu5000034655_Botryozyma_nematodophila@Seq_8800 and Metschnikowia_lockheadii@Seq_5763) or (yHMPu5000034655_Botryozyma_nematodophila@Seq_8800 and PRS5) or (yHMPu5000034952_Citeromyces_siamensis@Seq_1002 and Metschnikowia_lockheadii@Seq_5763) or (yHMPu5000034952_Citeromyces_siamensis@Seq_1002 and PRS5) or (yHMPu5000034952_Citeromyces_siamensis@Seq_1768 and Kazachstania_africana@Seq_1991) or (yHMPu5000034952_Citeromyces_siamensis@Seq_1768 and PRS4) or (yHMPu5000034952_Citeromyces_siamensis@Seq_1768 and PRS3) or (yHMPu5000034952_Citeromyces_siamensis@Seq_1768 and yHMPu5000034655_Botryozyma_nematodophila@Seq_8800) or (yHMPu5000034952_Citeromyces_siamensis@Seq_1768 and yHMPu5000034952_Citeromyces_siamensis@Seq_1002) or (yHMPu5000034952_Citeromyces_siamensis@Seq_1768 and yHMPu5000035658_Starmera_amethionina@Seq_5773) or (yHMPu5000035274_Wickerhamomyces_alni@Seq_5838 and Kazachstania_africana@Seq_1991) or (yHMPu5000035274_Wickerhamomyces_alni@Seq_5838 and PRS4) or (yHMPu5000035274_Wickerhamomyces_alni@Seq_5838 and PRS3) or (yHMPu5000035274_Wickerhamomyces_alni@Seq_5838 and yHMPu5000034655_Botryozyma_nematodophila@Seq_8800) or (yHMPu5000035274_Wickerhamomyces_alni@Seq_5838 and yHMPu5000034952_Citeromyces_siamensis@Seq_1002) or (yHMPu5000035274_Wickerhamomyces_alni@Seq_5838 and yHMPu5000035658_Starmera_amethionina@Seq_5773)

27. anthranilate phosphoribosyltransferase, EC 2.4.2.18
   anthranilate + PRPP -> diphosphate + N-(5-phospho-beta-D-ribosyl)anthranilate  (cytoplasm)
   Genes: TRP4

28. phosphoribosylanthranilate isomerase, EC 5.3.1.24
   N-(5-phospho-beta-D-ribosyl)anthranilate -> 1-(2-carboxyphenylamino)-1-deoxy-D-ribulose 5-phosphate  (cytoplasm)
   Genes: TRP1

29. indole-3-glycerol-phosphate synthase, EC 4.1.1.48, 4.1.3.27
   1-(2-carboxyphenylamino)-1-deoxy-D-ribulose 5-phosphate + H+ -> 1-C-(indol-3-yl)glycerol 3-phosphate + CO2 + H2O  (cytoplasm)
   Genes: TRP3 or yHMPu5000035261_Candida_ponderosae@Seq_6000

30. tryptophan synthase (indoleglycerol phosphate), EC 4.2.1.20
   1-C-(indol-3-yl)glycerol 3-phosphate + L-serine -> glyceraldehyde 3-phosphate + H2O + L-tryptophan  (cytoplasm)
   Genes: Metschnikowia_borealis@Seq_5565 or Metschnikowia_mauinuiana@Seq_1034 or TRP5 or yHMPu5000026142_Citeromyces_matritensis@Seq_4089 or yHMPu5000034952_Citeromyces_siamensis@Seq_11989 or yHMPu5000034952_Citeromyces_siamensis@Seq_4645 or yHMPu5000034952_Citeromyces_siamensis@Seq_6820 or yHMPu5000035679_Candida_rhagii@Seq_5548

31. fructose-bisphosphate aldolase, EC 4.1.2.13
   D-fructose 1,6-bisphosphate <-> dihydroxyacetone phosphate + glyceraldehyde 3-phosphate  (cytoplasm)
   Genes: Torulaspora_delbrueckii@Seq_2840 or FBA1 or yHMPu5000034862_Zygotorulaspora_florentina@Seq_299 or yHMPu5000034950_Citeromyces_hawaiiensis@Seq_7155 or yHMPu5000035244_Candida_incommunis@Seq_1427

32. D-fructose 1-phosphate D-glyceraldehyde-3-phosphate-lyase, EC 4.1.2.13
   D-fructose 1-phosphate <-> D-glyceraldehyde + dihydroxyacetone phosphate  (cytoplasm)
   Genes: Torulaspora_delbrueckii@Seq_2840 or FBA1 or yHMPu5000034862_Zygotorulaspora_florentina@Seq_299 or yHMPu5000034950_Citeromyces_hawaiiensis@Seq_7155 or yHMPu5000035244_Candida_incommunis@Seq_1427

33. sedoheptulose 1,7-bisphosphate D-glyceraldehyde-3-phosphate-lyase, EC 4.1.2.13
   sedoheptulose 1,7-bisphosphate <-> D-erythrose 4-phosphate + dihydroxyacetone phosphate  (cytoplasm)
   Genes: Torulaspora_delbrueckii@Seq_2840 or FBA1 or yHMPu5000034862_Zygotorulaspora_florentina@Seq_299 or yHMPu5000034950_Citeromyces_hawaiiensis@Seq_7155 or yHMPu5000035244_Candida_incommunis@Seq_1427

34. 3-deoxy-D-arabino-heptulosonate 7-phosphate synthetase, EC 2.5.1.54
   D-erythrose 4-phosphate + H2O + phosphoenolpyruvate -> 7-phospho-2-dehydro-3-deoxy-D-arabino-heptonic acid + phosphate  (cytoplasm)
   Genes: Metschnikowia_hawaiiensis@Seq_4312 or ARO4 or ARO3 or yHMPu5000026142_Citeromyces_matritensis@Seq_6889 or yHMPu5000035261_Candida_ponderosae@Seq_5758

35. 3-dehydroquinate synthase, EC 1.1.1.25, 2.5.1.19, 2.7.1.71, 4.2.1.10, 4.2.3.4
   7-phospho-2-dehydro-3-deoxy-D-arabino-heptonic acid -> 3-dehydroquinate + phosphate  (cytoplasm)
   Genes: Metschnikowia_mauinuiana@Seq_691 or ARO1 or yHAB155_Kazachstania_spencerorum@Seq_3586 or yHAB155_Kazachstania_spencerorum@Seq_5695 or yHMPu5000034615_Saturnispora_zaruensis@Seq_3795

36. 3-dehydroquinate dehydratase, EC 1.1.1.25, 2.5.1.19, 2.7.1.71, 4.2.1.10, 4.2.3.4
   3-dehydroquinate -> 3-dehydroshikimate + H2O  (cytoplasm)
   Genes: Metschnikowia_mauinuiana@Seq_691 or ARO1 or yHAB155_Kazachstania_spencerorum@Seq_3586 or yHAB155_Kazachstania_spencerorum@Seq_5695 or yHMPu5000034615_Saturnispora_zaruensis@Seq_3795

37. shikimate dehydrogenase, EC 1.1.1.25, 2.5.1.19, 2.7.1.71, 4.2.1.10, 4.2.3.4
   3-dehydroshikimate + H+ + NADPH -> NADP(+) + shikimate  (cytoplasm)
   Genes: Metschnikowia_mauinuiana@Seq_691 or ARO1 or yHAB155_Kazachstania_spencerorum@Seq_3586 or yHAB155_Kazachstania_spencerorum@Seq_5695 or yHMPu5000034615_Saturnispora_zaruensis@Seq_3795

38. isocitrate dehydrogenase (NADP), EC 1.1.1.42
   isocitrate + NADP(+) -> 2-oxoglutarate + CO2 + NADPH  (cytoplasm)
   Genes: Ambrosiozyma_monospora@Seq_854 or Metschnikowia_hawaiiensis@Seq_4300 or IDP1 or yHAB166_Kazachstania_yakushimaensis@Seq_2657 or yHMPu5000034950_Citeromyces_hawaiiensis@Seq_2199 or yHMPu5000034952_Citeromyces_siamensis@Seq_1236 or yHMPu5000034952_Citeromyces_siamensis@Seq_2900 or yHMPu5000034952_Citeromyces_siamensis@Seq_6725 or yHMPu5000034973_Danielozyma_ontarioensis@Seq_3904 or yHMPu5000034973_Danielozyma_ontarioensis@Seq_662 or yHMPu5000035335_Candida_blattae@Seq_995

39. 2-aminoadipate transaminase, EC 2.6.1.39, 2.6.1.57, 2.6.1.7
   2-oxoadipic acid + L-glutamate <-> 2-oxoglutarate + L-2-aminoadipate  (cytoplasm)
   Genes: YER152C or ARO8 or BNA3 or yHAB134_Kazachstania_turicensis@Seq_953 or yHAB155_Kazachstania_spencerorum@Seq_3344

40. aspartate transaminase, EC 2.6.1.1
   2-oxoglutarate + L-aspartate <-> L-glutamate + oxaloacetate  (cytoplasm)
   Genes: AAT2 or yHMPu5000034594_Starmera_quercuum@Seq_2191 or Xylona_heveae@Seq_4067 or AAT1 or yHMPu5000035261_Candida_ponderosae@Seq_4094

41. glutamate 5-kinase, EC 2.7.2.11
   ATP + L-glutamate -> ADP + L-gamma-glutamyl phosphate  (cytoplasm)
   Genes: PRO1

42. glutamate-5-semialdehyde dehydrogenase, EC 1.2.1.41
   H+ + L-gamma-glutamyl phosphate + NADPH -> L-glutamic 5-semialdehyde + NADP(+) + phosphate  (cytoplasm)
   Genes: Metschnikowia_hamakuensis@Seq_2484 or PRO2 or yHMPu5000026142_Citeromyces_matritensis@Seq_3991 or yHMPu5000034615_Saturnispora_zaruensis@Seq_3269

43. prephenate dehydrogenase (NADP), EC 1.3.1.13
   NADP(+) + prephenate -> 3-(4-hydroxyphenyl)pyruvate + CO2 + NADPH  (cytoplasm)
   Genes: TYR1

44. tyrosine transaminase, EC 2.6.1.39, 2.6.1.57
   3-(4-hydroxyphenyl)pyruvate + L-glutamate <-> 2-oxoglutarate + L-tyrosine  (cytoplasm)
   Genes: ARO8 or yHAB134_Kazachstania_turicensis@Seq_953

45. glutamate synthase (NADH2), EC 1.4.1.14
   2-oxoglutarate + H+ + L-glutamine + NADH -> 2 L-glutamate + NAD  (cytoplasm)
   Genes: Metschnikowia_continentalis@Seq_3306 or Spathaspora_hagerdaliae@Seq_5360 or GLT1 or yHMPu5000034631_Martiniozyma_abiesophila@Seq_9951 or yHMPu5000035274_Wickerhamomyces_alni@Seq_815 or yHMPu5000035662_Meyerozyma_caribbica@Seq_3894

46. histidinol-phosphate transaminase, EC 2.6.1.9
   3-(imidazol-4-yl)-2-oxopropyl dihydrogen phosphate + L-glutamate -> 2-oxoglutarate + L-histidinol phosphate  (cytoplasm)
   Genes: HIS5 or yHMPu5000034631_Martiniozyma_abiesophila@Seq_8109

47. isoleucine transaminase, EC 2.6.1.42
   2-oxoglutarate + L-isoleucine <-> (S)-3-methyl-2-oxopentanoate + L-glutamate  (cytoplasm)
   Genes: BAT1 or yHAB155_Kazachstania_spencerorum@Seq_281 or yHAB166_Kazachstania_yakushimaensis@Seq_1426 or yHAB166_Kazachstania_yakushimaensis@Seq_638 or yHMPu5000026145_Ambrosiozyma_vanderkliftii@Seq_5611 or yHMPu5000035665_Middelhovenomyces_tepae@Seq_6032

48. 3-methyl-2-oxopentanoate decarboxylase, EC 4.1.1.-, 4.1.1.1, 4.1.1.43, 4.1.1.74
   (S)-3-methyl-2-oxopentanoate + H+ -> 2-methylbutanal + CO2  (cytoplasm)
   Genes: Naumovozyma_castellii@Seq_4084 or THI3 or Zygosaccharomyces_bailii@Seq_3022 or Zygosaccharomyces_bailii@Seq_3782 or yHAB134_Kazachstania_turicensis@Seq_3999 or yHAB134_Kazachstania_turicensis@Seq_753 or yHAB160_Kazachstania_kunashirensis@Seq_4416 or yHAB166_Kazachstania_yakushimaensis@Seq_3 or yHMPu5000026142_Citeromyces_matritensis@Seq_590 or yHMPu5000034866_Zygosaccharomyces_bisporus@Seq_1251 or yHMPu5000034866_Zygosaccharomyces_bisporus@Seq_1494 or yHMPu5000034866_Zygosaccharomyces_bisporus@Seq_3825 or yHMPu5000034876_Tetrapisispora_iriomotensis@Seq_3073 or yHMPu5000035268_Wickerhamomyces_hampshirensis@Seq_724 or yHMPu5000035675_Kregervanrija_fluxuum@Seq_3980 or yHMPu5000035684_Kloeckera_hatyaiensis@Seq_1581 or yHMPu5000035684_Kloeckera_hatyaiensis@Seq_2441 or yHMPu5000035684_Kloeckera_hatyaiensis@Seq_2593 or yHMPu5000035684_Kloeckera_hatyaiensis@Seq_2965 or yHMPu5000035684_Kloeckera_hatyaiensis@Seq_303 or yHMPu5000035684_Kloeckera_hatyaiensis@Seq_3183 or yHMPu5000035684_Kloeckera_hatyaiensis@Seq_3206 or yHMPu5000035684_Kloeckera_hatyaiensis@Seq_3274 or yHMPu5000035684_Kloeckera_hatyaiensis@Seq_3673 or yHMPu5000035699_Cyberlindnera_maclurae@Seq_3468 or yHMPu5000035699_Cyberlindnera_maclurae@Seq_3742

49. aldehyde dehydrogenase (2-methylbutanol, NAD), EC 1.1.1.-, 1.1.1.1, 1.1.1.284
   2-methylbutanal + H+ + NADH -> 2-methylbutanol + NAD  (cytoplasm)
   Genes: Ambrosiozyma_monospora@Seq_5498 or Candida_sojae@Seq_4481 or Pachysolen_tannophilus@Seq_4739 or SFA1 or ADH3 or Yarrowia_lipolytica@Seq_5476 or yHAB134_Kazachstania_turicensis@Seq_3136 or yHAB155_Kazachstania_spencerorum@Seq_4802 or yHAB158_Kazachstania_viticola@Seq_2515 or yHAB166_Kazachstania_yakushimaensis@Seq_1934 or yHMPu5000034952_Citeromyces_siamensis@Seq_2063 or yHMPu5000034952_Citeromyces_siamensis@Seq_8200 or yHMPu5000034963_Hanseniaspora_clermontiae@Seq_316 or yHMPu5000035695_Hanseniaspora_pseudoguilliermondii@Seq_2273 or yHMPu5000035695_Hanseniaspora_pseudoguilliermondii@Seq_2569 or yHMPu5000035695_Hanseniaspora_pseudoguilliermondii@Seq_4250 or yHMPu5000041818_Magnusiomyces_tetrasperma@Seq_368 or yHMPu5000041818_Magnusiomyces_tetrasperma@Seq_5934 or yHMPu5000041818_Magnusiomyces_tetrasperma@Seq_72 or yHMPu5000041818_Magnusiomyces_tetrasperma@Seq_8051

50. aldehyde dehydrogenase (2-methylbutanol, NADP), EC 1.1.1.-, 1.1.1.2
   2-methylbutanal + H+ + NADPH -> 2-methylbutanol + NADP(+)  (cytoplasm)
   Genes: ADH7 or GCY1 or yHAB164_Kazachstania_aerobia@Seq_2461

51. leucine transaminase, EC 2.6.1.42
   2-oxoglutarate + L-leucine <-> 4-methyl-2-oxopentanoate + L-glutamate  (cytoplasm)
   Genes: BAT1 or yHAB155_Kazachstania_spencerorum@Seq_281 or yHAB166_Kazachstania_yakushimaensis@Seq_1426 or yHAB166_Kazachstania_yakushimaensis@Seq_638 or yHMPu5000026145_Ambrosiozyma_vanderkliftii@Seq_5611 or yHMPu5000035665_Middelhovenomyces_tepae@Seq_6032

52. phenylalanine transaminase, EC 2.6.1.39, 2.6.1.57
   2-oxoglutarate + L-phenylalanine <-> keto-phenylpyruvate + L-glutamate  (cytoplasm)
   Genes: ARO8 or yHAB134_Kazachstania_turicensis@Seq_953

53. phenylalanine transaminase, EC 2.6.1.57, 2.6.1.7
   L-phenylalanine + pyruvate <-> keto-phenylpyruvate + L-alanine  (cytoplasm)
   Genes: ARO9

54. tryptophan transaminase, EC 2.6.1.57, 2.6.1.7
   keto-phenylpyruvate + L-tryptophan -> indole-3-pyruvate + L-phenylalanine  (cytoplasm)
   Genes: ARO9

55. indole-3-pyruvate decarboxylase, EC 4.1.1.-, 4.1.1.1, 4.1.1.43, 4.1.1.74
   H+ + indole-3-pyruvate -> CO2 + indol-3-ylacetaldehyde  (cytoplasm)
   Genes: Naumovozyma_castellii@Seq_4084 or THI3 or Zygosaccharomyces_bailii@Seq_3022 or Zygosaccharomyces_bailii@Seq_3782 or yHAB134_Kazachstania_turicensis@Seq_3999 or yHAB134_Kazachstania_turicensis@Seq_753 or yHAB160_Kazachstania_kunashirensis@Seq_4416 or yHAB166_Kazachstania_yakushimaensis@Seq_3 or yHMPu5000026142_Citeromyces_matritensis@Seq_590 or yHMPu5000034866_Zygosaccharomyces_bisporus@Seq_1251 or yHMPu5000034866_Zygosaccharomyces_bisporus@Seq_1494 or yHMPu5000034866_Zygosaccharomyces_bisporus@Seq_3825 or yHMPu5000034876_Tetrapisispora_iriomotensis@Seq_3073 or yHMPu5000035268_Wickerhamomyces_hampshirensis@Seq_724 or yHMPu5000035675_Kregervanrija_fluxuum@Seq_3980 or yHMPu5000035684_Kloeckera_hatyaiensis@Seq_1581 or yHMPu5000035684_Kloeckera_hatyaiensis@Seq_2441 or yHMPu5000035684_Kloeckera_hatyaiensis@Seq_2593 or yHMPu5000035684_Kloeckera_hatyaiensis@Seq_2965 or yHMPu5000035684_Kloeckera_hatyaiensis@Seq_303 or yHMPu5000035684_Kloeckera_hatyaiensis@Seq_3183 or yHMPu5000035684_Kloeckera_hatyaiensis@Seq_3206 or yHMPu5000035684_Kloeckera_hatyaiensis@Seq_3274 or yHMPu5000035684_Kloeckera_hatyaiensis@Seq_3673 or yHMPu5000035699_Cyberlindnera_maclurae@Seq_3468 or yHMPu5000035699_Cyberlindnera_maclurae@Seq_3742

56. aldehyde dehydrogenase (tryptophol, NAD), EC 1.1.1.-, 1.1.1.1, 1.1.1.284
   H+ + indol-3-ylacetaldehyde + NADH -> NAD + tryptophol  (cytoplasm)
   Genes: Ambrosiozyma_monospora@Seq_5498 or Candida_sojae@Seq_4481 or Pachysolen_tannophilus@Seq_4739 or SFA1 or ADH3 or Yarrowia_lipolytica@Seq_5476 or yHAB134_Kazachstania_turicensis@Seq_3136 or yHAB155_Kazachstania_spencerorum@Seq_4802 or yHAB158_Kazachstania_viticola@Seq_2515 or yHAB166_Kazachstania_yakushimaensis@Seq_1934 or yHMPu5000034952_Citeromyces_siamensis@Seq_2063 or yHMPu5000034952_Citeromyces_siamensis@Seq_8200 or yHMPu5000034963_Hanseniaspora_clermontiae@Seq_316 or yHMPu5000035695_Hanseniaspora_pseudoguilliermondii@Seq_2273 or yHMPu5000035695_Hanseniaspora_pseudoguilliermondii@Seq_2569 or yHMPu5000035695_Hanseniaspora_pseudoguilliermondii@Seq_4250 or yHMPu5000041818_Magnusiomyces_tetrasperma@Seq_368 or yHMPu5000041818_Magnusiomyces_tetrasperma@Seq_5934 or yHMPu5000041818_Magnusiomyces_tetrasperma@Seq_72 or yHMPu5000041818_Magnusiomyces_tetrasperma@Seq_8051

57. alanine glyoxylate aminotransferase, EC 2.6.1.44
   glyoxylate + L-alanine -> L-glycine + pyruvate  (cytoplasm)
   Genes: Lachancea_waltii@Seq_1729 or AGX1

58. glycine hydroxymethyltransferase, EC 2.1.2.1
   L-serine + THF <-> 5,10-methylenetetrahydrofolate + H2O + L-glycine  (cytoplasm)
   Genes: Metschnikowia_lockheadii@Seq_2753 or SHM1 or yHAB166_Kazachstania_yakushimaensis@Seq_4035 or yHMPu5000034902_Ogataea_minuta@Seq_854

59. phosphoribosylglycinamidine synthetase, EC 6.3.3.1, 6.3.4.13
   5-phosphoribosylamine + ATP + L-glycine -> 5-phospho-ribosyl-glycineamide + ADP + H+ + phosphate  (cytoplasm)
   Genes: Hanseniaspora_valbyensis@Seq_4761 or Lachancea_waltii@Seq_1493 or Spathaspora_gorwiae@Seq_268 or ADE57

60. glycinamide ribotide transformylase, EC 2.1.2.2
   10-formyl-THF + 5-phospho-ribosyl-glycineamide -> 5'-phosphoribosyl-N-formylglycineamide + H+ + THF  (cytoplasm)
   Genes: ADE8

61. 5'-phosphoribosylformyl glycinamidine synthetase, EC 6.3.5.3
   5'-phosphoribosyl-N-formylglycineamide + ATP + H2O + L-glutamine -> 5'-phosphoribosyl-N-formylglycineamidine + ADP + H+ + L-glutamate + phosphate  (cytoplasm)
   Genes: Metschnikowia_similis@Seq_1237 or Metschnikowia_similis@Seq_4206 or ADE6 or yHMPu5000035274_Wickerhamomyces_alni@Seq_139 or yHMPu5000035662_Meyerozyma_caribbica@Seq_3714 or yHMPu5000035675_Kregervanrija_fluxuum@Seq_3774

62. phopshoribosylaminoimidazole synthetase, EC 6.3.3.1, 6.3.4.13
   5'-phosphoribosyl-N-formylglycineamidine + ATP -> 5'-phosphoribosyl-5-aminoimidazole + ADP + 2 H+ + phosphate  (cytoplasm)
   Genes: Hanseniaspora_valbyensis@Seq_4761 or Lachancea_waltii@Seq_1493 or Spathaspora_gorwiae@Seq_268 or ADE57

63. phosphoserine transaminase, EC 2.6.1.52
   3-phospho-hydroxypyruvate + L-glutamate -> 2-oxoglutarate + 3-phospho-serine  (cytoplasm)
   Genes: SER1

64. L-erythro-4-hydroxyglutamate:2-oxoglutarate aminotransferase, EC 2.6.1.1
   2-oxoglutarate + erythro-4-hydroxy-L-glutamic acid -> 4-hydroxy-2-oxoglutarate + L-glutamate  (cytoplasm)
   Genes: AAT2

65. saccharopine dehydrogenase (NADP, L-glutamate forming), EC 1.5.1.10
   H+ + L-allysine + L-glutamate + NADPH -> H2O + L-saccharopine + NADP(+)  (cytoplasm)
   Genes: LYS9

66. saccharopine dehydrogenase (NAD, L-lysine forming), EC 1.5.1.7
   H2O + L-saccharopine + NAD -> 2-oxoglutarate + H+ + L-lysine + NADH  (cytoplasm)
   Genes: LYS1 or yHAB155_Kazachstania_spencerorum@Seq_4492 or yHAB160_Kazachstania_kunashirensis@Seq_4958 or yHMPu5000035268_Wickerhamomyces_hampshirensis@Seq_3566

67. ornithine transaminase, EC 2.6.1.13
   2-oxoglutarate + ornithine -> L-glutamate + L-glutamic 5-semialdehyde  (cytoplasm)
   Genes: CAR2

68. valine transaminase, EC 2.6.1.42
   2-oxoglutarate + L-valine <-> 3-methyl-2-oxobutanoate + L-glutamate  (cytoplasm)
   Genes: BAT1 or yHAB155_Kazachstania_spencerorum@Seq_281 or yHAB166_Kazachstania_yakushimaensis@Seq_1426 or yHAB166_Kazachstania_yakushimaensis@Seq_638 or yHMPu5000026145_Ambrosiozyma_vanderkliftii@Seq_5611 or yHMPu5000035665_Middelhovenomyces_tepae@Seq_6032

69. 3-methyl-2-oxobutanoate decarboxylase, EC 4.1.1.-, 4.1.1.1, 4.1.1.43, 4.1.1.74
   3-methyl-2-oxobutanoate + H+ -> CO2 + isobutyraldehyde  (cytoplasm)
   Genes: Naumovozyma_castellii@Seq_4084 or THI3 or Zygosaccharomyces_bailii@Seq_3022 or Zygosaccharomyces_bailii@Seq_3782 or yHAB134_Kazachstania_turicensis@Seq_3999 or yHAB134_Kazachstania_turicensis@Seq_753 or yHAB160_Kazachstania_kunashirensis@Seq_4416 or yHAB166_Kazachstania_yakushimaensis@Seq_3 or yHMPu5000026142_Citeromyces_matritensis@Seq_590 or yHMPu5000034866_Zygosaccharomyces_bisporus@Seq_1251 or yHMPu5000034866_Zygosaccharomyces_bisporus@Seq_1494 or yHMPu5000034866_Zygosaccharomyces_bisporus@Seq_3825 or yHMPu5000034876_Tetrapisispora_iriomotensis@Seq_3073 or yHMPu5000035268_Wickerhamomyces_hampshirensis@Seq_724 or yHMPu5000035675_Kregervanrija_fluxuum@Seq_3980 or yHMPu5000035684_Kloeckera_hatyaiensis@Seq_1581 or yHMPu5000035684_Kloeckera_hatyaiensis@Seq_2441 or yHMPu5000035684_Kloeckera_hatyaiensis@Seq_2593 or yHMPu5000035684_Kloeckera_hatyaiensis@Seq_2965 or yHMPu5000035684_Kloeckera_hatyaiensis@Seq_303 or yHMPu5000035684_Kloeckera_hatyaiensis@Seq_3183 or yHMPu5000035684_Kloeckera_hatyaiensis@Seq_3206 or yHMPu5000035684_Kloeckera_hatyaiensis@Seq_3274 or yHMPu5000035684_Kloeckera_hatyaiensis@Seq_3673 or yHMPu5000035699_Cyberlindnera_maclurae@Seq_3468 or yHMPu5000035699_Cyberlindnera_maclurae@Seq_3742

70. aldehyde dehydrogenase (isobutyl alcohol, NAD), EC 1.1.1.-, 1.1.1.1, 1.1.1.284
   H+ + isobutyraldehyde + NADH -> isobutanol + NAD  (cytoplasm)
   Genes: Ambrosiozyma_monospora@Seq_5498 or Candida_sojae@Seq_4481 or Pachysolen_tannophilus@Seq_4739 or SFA1 or ADH3 or Yarrowia_lipolytica@Seq_5476 or yHAB134_Kazachstania_turicensis@Seq_3136 or yHAB155_Kazachstania_spencerorum@Seq_4802 or yHAB158_Kazachstania_viticola@Seq_2515 or yHAB166_Kazachstania_yakushimaensis@Seq_1934 or yHMPu5000034952_Citeromyces_siamensis@Seq_2063 or yHMPu5000034952_Citeromyces_siamensis@Seq_8200 or yHMPu5000034963_Hanseniaspora_clermontiae@Seq_316 or yHMPu5000035695_Hanseniaspora_pseudoguilliermondii@Seq_2273 or yHMPu5000035695_Hanseniaspora_pseudoguilliermondii@Seq_2569 or yHMPu5000035695_Hanseniaspora_pseudoguilliermondii@Seq_4250 or yHMPu5000041818_Magnusiomyces_tetrasperma@Seq_368 or yHMPu5000041818_Magnusiomyces_tetrasperma@Seq_5934 or yHMPu5000041818_Magnusiomyces_tetrasperma@Seq_72 or yHMPu5000041818_Magnusiomyces_tetrasperma@Seq_8051

71. aldehyde dehydrogenase (isobutyl alcohol, NADP), EC 1.1.1.2
   H+ + isobutyraldehyde + NADPH -> isobutanol + NADP(+)  (cytoplasm)
   Genes: Candida_versatilis@Seq_1302 or ADH7 or yHAB164_Kazachstania_aerobia@Seq_2461 or yHMPu5000035047_Barnettozyma_pratensis@Seq_382

72. tryptophan transaminase, EC 2.6.1.39, 2.6.1.57
   2-oxoglutarate + L-tryptophan -> indole-3-pyruvate + L-glutamate  (cytoplasm)
   Genes: Ascoidea_asiatica@Seq_7284 or Aspergillus_nidulans@Seq_6797 or ARO8 or yHAB134_Kazachstania_turicensis@Seq_953 or yHMPu5000034614_Saturnispora_silvae@Seq_1303

73. phosphoserine phosphatase (L-serine), EC 3.1.3.3
   3-phospho-serine + H2O -> L-serine + phosphate  (cytoplasm)
   Genes: SER2

74. cystathionine beta-synthase, EC 4.2.1.22
   L-homocysteine + L-serine -> H2O + L-cystathionine  (cytoplasm)
   Genes: CYS4 or yHMPu5000034950_Citeromyces_hawaiiensis@Seq_516 or yHMPu5000034952_Citeromyces_siamensis@Seq_3730 or yHMPu5000035703_Cyberlindnera_americana@Seq_316

75. cystathionine g-lyase, EC 4.4.1.1
   H2O + L-cystathionine -> 2-oxobutanoate + ammonium + L-cysteine  (cytoplasm)
   Genes: CYS3 or yHMPu5000034665_Kodamaea_laetipori@Seq_3113

76. cystathionine gamma-synthase, EC 2.5.1.48
   L-cysteine + O-acetyl-L-homoserine -> acetate + H+ + L-cystathionine  (cytoplasm)
   Genes: YML082W or yHMPu5000035674_Kregervanrija_delftensis@Seq_1417

77. O-succinylhomoserine lyase (L-cysteine), EC 4.4.1.1
   L-cysteine + O-succinyl-L-homoserine <-> H+ + L-cystathionine + succinate  (cytoplasm)
   Genes: CYS3 or YML082W or yHMPu5000034665_Kodamaea_laetipori@Seq_3113 or yHMPu5000035674_Kregervanrija_delftensis@Seq_1417

78. L-serine deaminase, EC 4.3.1.17, 4.3.1.19
   L-serine -> ammonium + pyruvate  (cytoplasm)
   Genes: CHA1 or yHAB134_Kazachstania_turicensis@Seq_4430

79. pyruvate decarboxylase, EC 4.1.1.-, 4.1.1.1, 4.1.1.43, 4.1.1.74
   H+ + pyruvate -> acetaldehyde + CO2  (cytoplasm)
   Genes: Naumovozyma_castellii@Seq_4084 or THI3 or Zygosaccharomyces_bailii@Seq_3022 or Zygosaccharomyces_bailii@Seq_3782 or yHAB134_Kazachstania_turicensis@Seq_3999 or yHAB134_Kazachstania_turicensis@Seq_753 or yHAB160_Kazachstania_kunashirensis@Seq_4416 or yHAB166_Kazachstania_yakushimaensis@Seq_3 or yHMPu5000026142_Citeromyces_matritensis@Seq_590 or yHMPu5000034866_Zygosaccharomyces_bisporus@Seq_1251 or yHMPu5000034866_Zygosaccharomyces_bisporus@Seq_1494 or yHMPu5000034866_Zygosaccharomyces_bisporus@Seq_3825 or yHMPu5000034876_Tetrapisispora_iriomotensis@Seq_3073 or yHMPu5000035268_Wickerhamomyces_hampshirensis@Seq_724 or yHMPu5000035675_Kregervanrija_fluxuum@Seq_3980 or yHMPu5000035684_Kloeckera_hatyaiensis@Seq_1581 or yHMPu5000035684_Kloeckera_hatyaiensis@Seq_2441 or yHMPu5000035684_Kloeckera_hatyaiensis@Seq_2593 or yHMPu5000035684_Kloeckera_hatyaiensis@Seq_2965 or yHMPu5000035684_Kloeckera_hatyaiensis@Seq_303 or yHMPu5000035684_Kloeckera_hatyaiensis@Seq_3183 or yHMPu5000035684_Kloeckera_hatyaiensis@Seq_3206 or yHMPu5000035684_Kloeckera_hatyaiensis@Seq_3274 or yHMPu5000035684_Kloeckera_hatyaiensis@Seq_3673 or yHMPu5000035699_Cyberlindnera_maclurae@Seq_3468 or yHMPu5000035699_Cyberlindnera_maclurae@Seq_3742

80. acetaldehyde condensation, EC 4.1.1.-, 4.1.1.1, 4.1.1.43, 4.1.1.74
   2 acetaldehyde -> (R)-acetoin  (cytoplasm)
   Genes: Naumovozyma_castellii@Seq_4084 or THI3 or Zygosaccharomyces_bailii@Seq_3022 or Zygosaccharomyces_bailii@Seq_3782 or yHAB134_Kazachstania_turicensis@Seq_3999 or yHAB134_Kazachstania_turicensis@Seq_753 or yHAB160_Kazachstania_kunashirensis@Seq_4416 or yHAB166_Kazachstania_yakushimaensis@Seq_3 or yHMPu5000026142_Citeromyces_matritensis@Seq_590 or yHMPu5000034866_Zygosaccharomyces_bisporus@Seq_1251 or yHMPu5000034866_Zygosaccharomyces_bisporus@Seq_1494 or yHMPu5000034866_Zygosaccharomyces_bisporus@Seq_3825 or yHMPu5000034876_Tetrapisispora_iriomotensis@Seq_3073 or yHMPu5000035268_Wickerhamomyces_hampshirensis@Seq_724 or yHMPu5000035675_Kregervanrija_fluxuum@Seq_3980 or yHMPu5000035684_Kloeckera_hatyaiensis@Seq_1581 or yHMPu5000035684_Kloeckera_hatyaiensis@Seq_2441 or yHMPu5000035684_Kloeckera_hatyaiensis@Seq_2593 or yHMPu5000035684_Kloeckera_hatyaiensis@Seq_2965 or yHMPu5000035684_Kloeckera_hatyaiensis@Seq_303 or yHMPu5000035684_Kloeckera_hatyaiensis@Seq_3183 or yHMPu5000035684_Kloeckera_hatyaiensis@Seq_3206 or yHMPu5000035684_Kloeckera_hatyaiensis@Seq_3274 or yHMPu5000035684_Kloeckera_hatyaiensis@Seq_3673 or yHMPu5000035699_Cyberlindnera_maclurae@Seq_3468 or yHMPu5000035699_Cyberlindnera_maclurae@Seq_3742